Organism: Capsulimonas corticalis AX-7, genome GCF_003574315.2 (Other_Bacteria); 1 of 25 orthologous groups of one pathway present.

- TssI, Type VI secretion system spike component VgrG/TssI (COG3501): D5261_RS31850 (WP_119321799.1, 660 aa)
Not found in this genome: TssA (COG3515), TssB (COG3516), TssC (COG3517), TssD (COG3157), TssE (COG3518), TssF (COG3519), TssG (COG3520), TssJ (COG3521), TssK (COG3522), TssL (COG3455), TssM (COG3523), TssN (COG6047), TssO (COG6048), Fha1 (COG3456), PAAR (COG4104), TagF (COG3913), TagJ (COG4455), TagO (COG6040), Tai4 (COG6045), Tsi6 (COG6042), Tsi6 (COG6043), TsiV (COG6046), Tae4 (COG6044), VasL (COG6041)

Pathway or system: Type VI secretion system.
